Organism: Solanum lycopersicum
Source: MapMan bin assignment (MapMan store resource 539)

Cytoplasm-localized complex (19):
ABI2, LOC101245105, LOC101245998, LOC101246807, LOC101246907, LOC101250944, LOC101251256, LOC101256856, LOC101258886, LOC101258963, LOC101268417, PP2C-1, PYL9, Solyc02g076770, Solyc05g052420, Solyc06g061180, Solyc08g062650, Solyc08g065410, Solyc12g096020

Recruitment factor (9):
- LOC101247408 (C2-domain ABA-related family protein)
- LOC101251949 (protein C2-DOMAIN ABA-RELATED 1)
- LOC101252250 (protein C2-DOMAIN ABA-RELATED 2-like)
- LOC101255351 (protein C2-DOMAIN ABA-RELATED 3)
- LOC101256368 (C2-domain ABA-related family protein)
- LOC104644270 (C2-domain ABA-related family protein)
- Solyc04g007800
- Solyc06g053390
- Solyc06g068940

Regulatory protein (4):
LOC101249293 LOC101268871 Solyc01g009270 Solyc06g073940

Plasma membrane-localized (2):
LOC101263432, Solyc07g045270

MapMan bin: Phytohormone action > abscisic acid > perception and signalling > receptor activities
Identifier: 11.1.2.1
Parent bin: Phytohormone action > abscisic acid > perception and signalling
Child terms with annotated genes: Phytohormone action > abscisic acid > perception and signalling > receptor activities > cytoplasm-localized receptor complex (19); Phytohormone action > abscisic acid > perception and signalling > receptor activities > recruitment factor (CAR) (9); Phytohormone action > abscisic acid > perception and signalling > receptor activities > regulatory protein (EAR1) (4); Phytohormone action > abscisic acid > perception and signalling > receptor activities > plasma membrane-localized receptor (GTG) (2)
